Drug metabolism - cytochrome P450 in unclassified Clostridiales 5 (metagenomic species pangenome msp_0759)
Subsystem of Gut microbiome atlas model msp_0759, a genome-scale metabolic model of unclassified Clostridiales 5 (metagenomic species pangenome msp_0759). It holds 3 reactions.
The model file names no subsystems; reactions are grouped by the subsystem or pathway that their identifiers have in BiGG, VMH, KEGG or MetaCyc, so a group may be only a fragment of its pathway.

1. alcophosphamide:NAD+ oxidoreductase (rxn11809), EC 1.1.1.1
   NADH + H+ + Aldophosphamide <-> NAD + Alcophosphamide  (cytosol)

2. 2-phenyl-1,3-propanediol monocarbamate:NAD+ oxidoreductase (rxn11834), EC 1.1.1.1
   NADH + H+ + 3-Carbamoyl-2-phenylpropionaldehyde -> NAD + 2-Phenyl-1,3-propanediol monocarbamate  (cytosol)

3. 4-hydroxy-5-phenyltetrahydro-1,3-oxazin-2-one:NAD+ oxidoreductase (rxn11838), EC 1.1.1.1
   NADH + H+ + 5-Phenyl-1,3-oxazinane-2,4-dione -> NAD + 4-Hydroxy-5-phenyltetrahydro-1,3-oxazin-2-one  (cytosol)